L-arabinose degradation via L-ribulose in Cellulomonas triticagri

Class: Carbohydrate degradation. Proteins placed by automatic annotation (unreviewed entries).

Sub-pathway: D-xylulose 5-phosphate from L-arabinose (bacterial route)
Step 1 of 3: L-arabinose isomerase (EC 5.3.1.4). Genes: araA (EBM89_10790, A0A3M2JB66)
  beta-L-arabinopyranose = L-ribulose [RHEA:14821]
